Organism: Eudromia elegans. Proteins placed by automatic annotation (unreviewed entries).

Sub-pathway: D-glucuronate from myo-inositol
Step 1 of 1: inositol oxygenase (EC 1.13.99.1). Genes: Miox (EUDELE_R14281, A0A7K7VSB3)
  myo-inositol + O2 = D-glucuronate + H2O + H(+) [RHEA:23696]

Pathway: myo-inositol degradation into D-glucuronate (polyol metabolism) in Eudromia elegans.
